XMP biosynthesis via de novo pathway in Cinara cedri

Class: Purine metabolism. Proteins placed by automatic annotation (unreviewed entries).

Sub-pathway: XMP from IMP
Step 1 of 1: IMP dehydrogenase (EC 1.1.1.205). Genes: CINCED_3A021631 (A0A5E4NBU4)
  IMP + NAD(+) + H2O = XMP + NADH + H(+) [RHEA:11708]
